MapMan bin: Protein modification > lipidation > glycophosphatidylinositol (GPI) anchor addition > GPI transamidase complex > component PIG-S
Species: Zoysia japonica ssp. nagirizaki
Database: MapMan bin assignment (PLAZA 5.0)
Identifier: 18.3.4.2.2
Parent bin: Protein modification > lipidation > glycophosphatidylinositol (GPI) anchor addition > GPI transamidase complex

Genes assigned to this bin (1):
- Zjn_sc00009.1.g03340.1.sm.mkhc
